MapMan bin: Amino acid metabolism > degradation > cysteine > mercaptopyruvate sulfurtransferase
Species: Asparagus officinalis
Database: MapMan bin assignment (PLAZA 5.0)
Identifier: 4.2.6.1
Parent bin: Amino acid metabolism > degradation > cysteine

Genes assigned to this bin (1):
- evm.TU.AsparagusV1_03.634.V1.1
